Prephenate biosynthesis in Arabis alpina

Class: Metabolic intermediate biosynthesis. Proteins placed by automatic annotation (unreviewed entries).

Sub-pathway: prephenate from chorismate
Step 1 of 1: chorismate mutase (EC 5.4.99.5). Genes: AALP_Aa8g104300 (A0A087G665), AALP_Aa5g060100 (A0A087GV84), AALP_Aa2g119300 (A0A087HGV1)
  chorismate = prephenate [RHEA:13897]
